Pathway: Teichoic acid biosynthesis - Corynebacterium lactis
KEGG pathway clw00552
Organism: Corynebacterium lactis (Prokaryotes > Bacteria > Actinomycetota > Corynebacterium)
Projected from a reference pathway through KEGG orthologs, so not all of it need apply to this organism.
Class: Metabolism > Glycan biosynthesis and metabolism

## Reactions
di-trans,poly-cis-Undecaprenyl diphosphate => di-trans,poly-cis-Undecaprenyl phosphate. di-trans,poly-cis-Undecaprenyl diphosphate + H2O <=> di-trans,poly-cis-Undecaprenyl phosphate + Orthophosphate (R05627, EC 3.6.1.27). Catalysed by undecaprenyl-diphosphatase: CLAC_06415.
UDP-N-acetyl-D-glucosamine + di-trans,poly-cis-Undecaprenyl phosphate => N-Acetyl-alpha-D-glucosaminyl-diphospho-ditrans,octacis-undecaprenol. UDP-N-acetyl-D-glucosamine + di-trans,poly-cis-Undecaprenyl phosphate <=> N-Acetyl-alpha-D-glucosaminyl-diphospho-ditrans,octacis-undecaprenol + UMP (R12859, EC 2.7.8.33). Catalysed by UDP-GlcNAc:undecaprenyl-phosphate/decaprenyl-phosphate GlcNAc-1-phosphate transferase: CLAC_04560.
